Organism: Gorilla gorilla gorilla. Proteins placed by automatic annotation (unreviewed entries).

Member: glycine hydroxymethyltransferase (EC 2.1.2.1). Genes: SHMT1 (G3QKR5), SHMT2 (G3R410), ENSGGOG00000028034.2 (A0A2I2YNQ8)
  (6R)-5,10-methylene-5,6,7,8-tetrahydrofolate + glycine + H2O = (6S)-5,6,7,8-tetrahydrofolate + L-serine [RHEA:15481]
Member: methylenetetrahydrofolate reductase (NADPH) (EC 1.5.1.53); methylenetetrahydrofolate reductase [NAD(P)H] (EC 1.5.1.20). Genes: MTHFR (G3RAX7)
  (6S)-5-methyl-5,6,7,8-tetrahydrofolate + NADP(+) = (6R)-5,10-methylene-5,6,7,8-tetrahydrofolate + NADPH + H(+) [RHEA:19817]
Member: formate--tetrahydrofolate ligase (EC 6.3.4.3). Genes: MTHFD1L (G3QM61), ENSGGOG00000043341.1 (A0A2I2Z7U8)
  (6S)-5,6,7,8-tetrahydrofolate + formate + ATP = (6R)-10-formyltetrahydrofolate + ADP + phosphate [RHEA:20221]
Member: methenyltetrahydrofolate cyclohydrolase (EC 3.5.4.9); formate--tetrahydrofolate ligase (EC 6.3.4.3). Genes: MTHFD1 (G3QRA5)
  (6R)-5,10-methenyltetrahydrofolate + H2O = (6R)-10-formyltetrahydrofolate + H(+) [RHEA:23700]
  (6S)-5,6,7,8-tetrahydrofolate + formate + ATP = (6R)-10-formyltetrahydrofolate + ADP + phosphate [RHEA:20221]
Other members. Genes: ENSGGOG00000043341.1 (A0A2I2YV23), MTHFD1L (A0A2I2ZTU9)

Pathway: tetrahydrofolate interconversion (one-carbon metabolism) in Gorilla gorilla gorilla.
